Phenylpropanoid biosynthesis in Coffea canephora

Class: Aromatic compound metabolism. Proteins placed by automatic annotation (unreviewed entries).

Member: caffeoyl-CoA O-methyltransferase (EC 2.1.1.104). Genes: CCoAOMT1 (A4ZKM6), Q8LJQ1
  (E)-caffeoyl-CoA + S-adenosyl-L-methionine = (E)-feruloyl-CoA + S-adenosyl-L-homocysteine + H(+) [RHEA:16925]
Other members. Genes: GSCOC_T00014459001 (A0A068TPD6), GSCOC_T00041707001 (A0A068U4K9), GSCOC_T00041708001 (A0A068U6J5), GSCOC_T00020692001 (A0A068UAH9), GSCOC_T00017169001 (A0A068V6C2), GSCOC_T00018332001 (A0A068V6M2)
